Protein homeostasis > proteolysis > serine-type peptidase activities > mitochondrion Clp-type protease complex
Chenopodium quinoa, MapMan bin assignment (PLAZA 5.0)

Identifier: 19.4.2.8
Parent bin: Protein homeostasis > proteolysis > serine-type peptidase activities
Child terms with annotated genes: Protein homeostasis > proteolysis > serine-type peptidase activities > mitochondrion Clp-type protease complex > proteolytic component ClpP2 (2); Protein homeostasis > proteolysis > serine-type peptidase activities > mitochondrion Clp-type protease complex > chaperone component ClpX (6)

Protein homeostasis > proteolysis > serine-type peptidase activities > mitochondrion Clp-type protease complex > proteolytic component ClpP2 (2):
AUR62010522, LOC110702581

Protein homeostasis > proteolysis > serine-type peptidase activities > mitochondrion Clp-type protease complex > chaperone component ClpX (6):
LOC110728634 LOC110706895 AUR62013399 AUR62019403 LOC110688175 AUR62038550
